RNA biosynthesis > RNA polymerase I-dependent transcription > regulatory protein (CBP) of CCG/MEE12 activity
Cucumis sativus, MapMan bin assignment (MapMan store resource 536)

Identifier: 15.2.4
Parent bin: RNA biosynthesis > RNA polymerase I-dependent transcription

Genes assigned to this bin (1):
- csav3_2g014240
